A KEGG organism pathway
Organism: Delphinus delphis (saddleback dolphin) (Eukaryotes > Animals > Mammals > Artiodactyla)
Projected from a reference pathway through KEGG orthologs, so not all of it need apply to this organism.

Interactions and regulation (reference wiring, genes placed by orthology)
RET/CCDC6/NCOA4 acts indirectly on HRAS group (HRAS, KRAS, NRAS, 132422776 [HRAS]).
HRAS group activates BRAF.
BRAF activates MAP2K1/MAP2K2 by phosphorylation.
MAP2K1/MAP2K2 activates MAPK1/MAPK3 by phosphorylation.
NTRK1 group (NTRK1, TPM3, TPR, TFG) acts indirectly on HRAS group.
PPARG/PAX8 binds RXRA/RXRB/RXRG.
TP53 has lost its interaction with CDKN1A, GADD45B/GADD45G/GADD45A, BAX, BAK1, DDB2 and POLK.
CTNNB1 dissociates from CDH1.
CTNNB1 activates TCF7/TCF7L2/LEF1.
TCF7/TCF7L2/LEF1 induces expression of MYC and CCND1.

Genes
CTNNB1 (132432205): catenin beta 1 [K02105]
BAX (132416829): apoptosis regulator BAX [K02159]
TCF7 (132423285): transcription factor 7 [K02620]
132422776: GTPase HRas [K02833]
HRAS (132430204): GTPase HRas [K02833]
NTRK1 (132423094): (RefSeq) high affinity nerve growth factor receptor isoform X1 [K03176; EC 2.7.10.1]
POLK (132423491): (RefSeq) DNA polymerase kappa [K03511; EC 2.7.7.7]
BRAF (132431249): (RefSeq) serine/threonine-protein kinase B-raf isoform X1 [K04365; EC 2.7.11.1]
MAP2K1 (132420885): (RefSeq) dual specificity mitogen-activated protein kinase kinase 1 [K04368; EC 2.7.12.2]
MAP2K2 (132422634): (RefSeq) dual specificity mitogen-activated protein kinase kinase 2 [K04369; EC 2.7.12.2]
MAPK1 (132436061): (RefSeq) mitogen-activated protein kinase 1 isoform X1 [K04371; EC 2.7.11.24]
MAPK3 (132438124): (RefSeq) mitogen-activated protein kinase 3 [K04371; EC 2.7.11.24]
MYC (132413270): Myc proto-oncogene protein [K04377]
GADD45B (132422569): (RefSeq) growth arrest and DNA damage-inducible protein GADD45 beta isoform X1 [K04402]
GADD45G (132426752): (RefSeq) growth arrest and DNA damage-inducible protein GADD45 gamma [K04402]
GADD45A (132432856): (RefSeq) growth arrest and DNA damage-inducible protein GADD45 alpha [K04402]
TP53 (132415287): (RefSeq) cellular tumor antigen p53 [K04451]
TCF7L2 (132439596): transcription factor 7-like 2 [K04491]
LEF1 (132425554): lymphoid enhancer-binding factor 1 [K04492]
CCND1 (132430150): G1/S-specific cyclin-D1 [K04503]
RET (132439218): (RefSeq) proto-oncogene tyrosine-protein kinase receptor Ret isoform X1 [K05126; EC 2.7.10.1]
CDH1 (132416573): (RefSeq) cadherin-1 [K05689]
CDKN1A (132432044): cyclin-dependent kinase inhibitor 1A [K06625]
KRAS (132433553): GTPase KRas [K07827]
NRAS (132435506): GTPase NRas [K07828]
RXRA (132426962): retinoid X receptor alpha [K08524]
RXRB (132432101): retinoid X receptor beta [K08525]
RXRG (132423397): retinoid X receptor gamma [K08526]
PPARG (132432523): peroxisome proliferator-activated receptor gamma [K08530]
CCDC6 (132440006): coiled-coil domain-containing protein 6 [K09288]
NCOA4 (132439865): nuclear receptor coactivator 4 [K09289]
TPM3 (132437159): tropomyosin 3 [K09290]
TPR (132413021): nucleoprotein TPR [K09291]
TFG (132424656): protein TFG [K09292]
PAX8 (132434779): paired box protein 8 [K09293]
DDB2 (132429917): DNA damage-binding protein 2 [K10140]
BAK1 (132432086): Bcl-2 homologous antagonist/killer [K14021]

Name of this pathway: Thyroid cancer - Delphinus delphis (saddleback dolphin)
KEGG pathway ddp05216
Class: Human Diseases > Cancer: specific types

Thyroid cancer is the most common endocrine malignancy and accounts for the majority of endocrine cancer- related deaths each year. More than 95% of thyroid carcinomas are derived from follicular cells. Their behavior varies from the indolent growing, well-differentiated papillary and follicular carcinomas (PTC and FTC, respectively) to the extremely aggressive undifferentiated carcinoma (UC). Somatic rearrangements of RET and TRK are almost exclusively found in PTC and may be found in early stages. The most distinctive molecular features of FTC are the prominence of aneuploidy and the high prevalence of RAS mutations and PAX8-PPAR{gamma} rearrangements. p53 seems to play a crucial role in the dedifferentiation process of thyroid carcinoma.
